L-lysine biosynthesis via DAP pathway in Allochromatium palmeri

Class: Amino-acid biosynthesis. Proteins placed by automatic annotation (unreviewed entries).

Sub-pathway: (S)-tetrahydrodipicolinate from L-aspartate
Step 1 of 4: aspartate kinase (EC 2.7.2.4). Genes: GJ668_12805 (A0A6N8EFY7)
  L-aspartate + ATP = 4-phospho-L-aspartate + ADP [RHEA:23776]
Step 2 of 4: aspartate-semialdehyde dehydrogenase (EC 1.2.1.11). Genes: asd (GJ668_13860, A0A6N8EF66)
  L-aspartate 4-semialdehyde + phosphate + NADP(+) = 4-phospho-L-aspartate + NADPH + H(+) [RHEA:24284]
Step 3 of 4: 4-hydroxy-tetrahydrodipicolinate synthase (EC 4.3.3.7). Genes: dapA (GJ668_16715, A0A6N8EIH8)
  L-aspartate 4-semialdehyde + pyruvate = (2S,4S)-4-hydroxy-2,3,4,5-tetrahydrodipicolinate + H2O + H(+) [RHEA:34171]
Step 4 of 4: 4-hydroxy-tetrahydrodipicolinate reductase (EC 1.17.1.8). Genes: dapB (GJ668_18785, A0A6N8EHJ3)
  (S)-2,3,4,5-tetrahydrodipicolinate + NAD(+) + H2O = (2S,4S)-4-hydroxy-2,3,4,5-tetrahydrodipicolinate + NADH + H(+) [RHEA:35323]
  (S)-2,3,4,5-tetrahydrodipicolinate + NADP(+) + H2O = (2S,4S)-4-hydroxy-2,3,4,5-tetrahydrodipicolinate + NADPH + H(+) [RHEA:35331]

Sub-pathway: LL-2,6-diaminopimelate from (S)-tetrahydrodipicolinate (succinylase route)
Step 1 of 3: 2,3,4,5-tetrahydropyridine-2,6-dicarboxylate N-succinyltransferase (EC 2.3.1.117). Genes: dapD (GJ668_01955, A0A6N8EBY5)
  (S)-2,3,4,5-tetrahydrodipicolinate + succinyl-CoA + H2O = (S)-2-succinylamino-6-oxoheptanedioate + CoA [RHEA:17325]
Step 3 of 3: succinyl-diaminopimelate desuccinylase (EC 3.5.1.18). Genes: dapE (GJ668_01960, A0A6N8E6W3)
  N-succinyl-(2S,6S)-2,6-diaminopimelate + H2O = (2S,6S)-2,6-diaminopimelate + succinate [RHEA:22608]

Sub-pathway: DL-2,6-diaminopimelate from LL-2,6-diaminopimelate
Step 1 of 1: diaminopimelate epimerase (EC 5.1.1.7). Genes: dapF (GJ668_07020, A0A6N8ED65)
  (2S,6S)-2,6-diaminopimelate = meso-2,6-diaminopimelate [RHEA:15393]

Sub-pathway: L-lysine from DL-2,6-diaminopimelate
Step 1 of 1: diaminopimelate decarboxylase (EC 4.1.1.20). Genes: lysA (GJ668_07010, A0A6N8EE97)
  meso-2,6-diaminopimelate + H(+) = L-lysine + CO2 [RHEA:15101]
